Phospholipid metabolism in Rhodoferax sediminis

Class: Lipid metabolism. Proteins placed by automatic annotation (unreviewed entries).

Member: acyl phosphate:glycerol-3-phosphate acyltransferase (EC 2.3.1.275). Genes: plsY (EUB48_16865, A0A515DEG8)
  an acyl phosphate + sn-glycerol 3-phosphate = a 1-acyl-sn-glycero-3-phosphate + phosphate [RHEA:34075]
Member: phosphate acyltransferase (EC 2.3.1.274). Genes: plsX (EUB48_17505, A0A515DER2)
  a fatty acyl-[ACP] + phosphate = an acyl phosphate + holo-[ACP] [RHEA:42292]
